superpathway of pyrimidine nucleobases salvage

Organism: Triticum urartu
Source: WheataCyc enzyme list, placed on PMN pathways by enzyme name (computationally predicted pathway/genome database)

Steps:
[pyrimidine nucleobases salvage I]
1. 5-phospho-α-D-ribose 1-diphosphate + uracil => diphosphate + UMP (EC 2.4.2.9; URACIL-PRIBOSYLTRANS-RXN)
   enzyme: uracil phosphoribosyltransferase, encoded by TuG1812G0500003111.01, TuG1812G0700002740.01, TuG1812G0700000560.01, TuG1812G0100003221.01, TuG1812G0100003223.01, TuG1812G0400000933.01
[UTP and CTP de novo biosynthesis]
2. ATP + UMP => ADP + UDP (EC 2.7.4.22, 2.7.4.14; RXN-12002)
   enzyme: UMP kinase, encoded by TuG1812S0000093200.01, TuG1812G0200001694.01, TuG1812G0500000802.01, TuG1812G0300005556.01, TuG1812G0200003279.01, TuG1812G0700001753.01, TuG1812G0700001755.01
3. ATP + UDP => ADP + UTP (EC 2.7.4.6; UDPKIN-RXN)
   no enzyme is linked to this step in the database
4. ATP + UTP + L-glutamine + H2O => 2 H+ + ADP + phosphate + CTP + L-glutamate (EC 6.3.4.2; CTPSYN-RXN)
   enzyme: CTP synthetase, encoded by TuG1812G0100004490.01, TuG1812G0100004696.01, TuG1812G0300002615.01, TuG1812G0300002766.01, TuG1812G0500001028.01, TuG1812G0700000367.01

Genes (19): TuG1812G0500003111.01, TuG1812G0700002740.01, TuG1812G0700000560.01, TuG1812G0100003221.01, TuG1812G0100003223.01, TuG1812G0400000933.01, TuG1812S0000093200.01, TuG1812G0200001694.01, TuG1812G0500000802.01, TuG1812G0300005556.01, TuG1812G0200003279.01, TuG1812G0700001753.01, TuG1812G0700001755.01, TuG1812G0100004490.01, TuG1812G0100004696.01, TuG1812G0300002615.01, TuG1812G0300002766.01, TuG1812G0500001028.01, TuG1812G0700000367.01

Identifier: PWY-7208
Pathway class: Pyrimidine Nucleotide Salvage
Sub-pathways: pyrimidine nucleobases salvage I; UTP and CTP de novo biosynthesis
Evidence in the reference record: computational

Summary (from the reference record of this pathway):
General Background The essential ribonucleoside triphosphates (UTP and CTP) can be synthesized either de novo (see superpathway of pyrimidine ribonucleotides de novo biosynthesis) or by utilizing free pyrimidine bases (uracil and cytosine) or their nucleosides (uridine and cytidine) by importing them from the environment. Both free bases and nucleosides can be imported into the cell by specialized transporters [PMID 8982282, 22616996, 22857534]. On the other hand, nucleotides (which are phosphorylated) can not be imported due to their negative charge, and thus can not be salvaged from the environment. Salvage is very important for many types of organisms and cells. Studies with the plant Arabidopsis thaliana showed that uracil salvage is necessary for early development [PMID 19563437] and that uridine salvage plays a crucial role in photoassimilate allocation and partioning [PMID 21828290]. The inability to salvage uracil caused a light-dependent dramatic pale-green to albino phenotype, dwarfism and the inability to produce viable progeny in loss-of-function mutants [PMID 19563437]. In mammals it is generally accepted that only the liver and kidney maintain de novo pyrimidine and purine synthesis, and supply other tissues and organs, including the brain, with pyrimidine nucleosides (mainly uridine) and purine nucleosides and bases for nucleotide synthesis [PMID 11782482, 15772079, 16769123]. Any of the pyrimidine bases and pyrimidine nucleosides can in theory serve as a total source of pyrimidine for ribonucleoside triphosphates biosynthesis (and subsequently for deoxyribonucleoside triphosphates synthesis). It is well documented that yeast prefer to salvage nucleobases, while animals prefer the salvage of nucleosides. About This Pathway The key enzyme in the salvage of the pyrimidine nucleobase uracil is (uracil phosphoribosyltransferase (EC 2.4.2.9) (UPRT), which transfers a phosphoribosyl group from 5-phospho-α-D-ribose 1-diphosphate (PRPP) to uracil, generating UMP in a single step. The enzyme is found in archaea, bacteria, lower eukaryotes and plants [PMID 16660311, 216696, 2189783, 8856065, 11773618, 14658380]. This pathway was shown to be the major route for uracil salvage in potato tubers [PMID 12244448]. Mammals lack the enzyme, and thereby are unable to perform the one-step salvage of uracil [PMID 15685165] and are limited to recycling pyrimidine nucleosides via uridine kinases (see pyrimidine ribonucleosides salvage I). Some archaea, bacteria and lower eukaryotes that possess the enzyme cytosine deaminase (EC 3.5.4.1) are also able to salvage exogenously supplied cytosine by converting it to uracil (see pyrimidine nucleobases salvage II). Once the nucleobases are converted to UMP, it can be phosphorylated to form the RNA building blocks UTP and CTP by the enzymes that participate in the de novo biosynthetic pathway, as described in the pathway UTP and CTP de novo biosynthesis.
